Pathway: Carbapenem biosynthesis - Tahibacter amnicola
KEGG pathway tamn00332
Organism: Tahibacter amnicola (Prokaryotes > Bacteria > other Gammaproteobacteria > Tahibacter)
The steps and any description are KEGG's general ones. This genome's genes are matched to them by orthology.
Class: Metabolism > Biosynthesis of other secondary metabolites

Carbapenems are broad-spectrum beta-lactam antibiotics, which are often considered as the antibiotics of last resort. A naturally occurring carbapenem, thienamycin, was first discovered in Streptomyces cattleya. This diagram shows how a simple carbapenem, carbapenem-3-carboxylate, is synthesized from malonyl-CoA and pyrroline-5-carboxylate. For structurally complex carbapenems, such as thienamycin, olivanic acid, epi-thienamycin and carbapenems of the OA-6129 group, uncertainty remains about the mechanism and timing for the inversion of the C-5 carbapenam bridgehead, the desaturation of the C-2/C-3 bond and the attachment of the C-2 and C-6 side chains.

## Reactions
  L-Glutamate => L-Glutamyl 5-phosphate. ATP + L-Glutamate <=> ADP + L-Glutamyl 5-phosphate (R00239, EC 2.7.2.11). Catalysed by glutamate 5-kinase: proB (N4264_10105).
  L-Glutamyl 5-phosphate => L-Glutamate 5-semialdehyde. L-Glutamate 5-semialdehyde + Orthophosphate + NADP+ <=> L-Glutamyl 5-phosphate + NADPH + H+ (R03313, EC 1.2.1.41). Catalysed by glutamate-5-semialdehyde dehydrogenase: N4264_10110.
